Thymidylate biosynthesis in Paraprevotella xylaniphila YIT 11841

Genome GCF_900683745.1 (Bacteroidota); 3 of 7 orthologous groups present.

- NrdD, Anaerobic ribonucleoside-triphosphate reductase (COG1328; EC 1.1.98.6): E0E47_RS10760 (WP_130893658.1, 737 aa)
- Dut, dUTP pyrophosphatase (dUTPase) (COG0756; EC 3.6.1.23): E0E47_RS12630 (WP_040603091.1, 144 aa)
- ThyA, Thymidylate synthase (COG0207; EC 2.1.1.45): E0E47_RS15310 (WP_008629867.1, 264 aa)
Not found in this genome: Dcd (COG0717), Dut2 (COG4508), ThyX (COG1351), Tmk (COG0125)
